Glycerolipid metabolism in Spermophilus dauricus

Class: Lipid metabolism. Proteins placed by automatic annotation (unreviewed entries).

Member: diacylglycerol kinase (ATP) (EC 2.7.1.107). Genes: ENSSDAG00000002766.1 (A0A8C9P674), ENSSDAG00000008354.1 (A0A8C9PEF7)
  a 1,2-diacyl-sn-glycerol + ATP = a 1,2-diacyl-sn-glycero-3-phosphate + ADP + H(+) [RHEA:10272]
  1,2-di-(9Z-octadecenoyl)-sn-glycerol + ATP = 1,2-di-(9Z-octadecenoyl)-sn-glycero-3-phosphate + ADP + H(+) [RHEA:40327]
Member: diacylglycerol kinase (ATP) (EC 2.7.1.107). Genes: ENSSDAG00000006573.1 (A0A8C9PGX6), ENSSDAG00000009419.1 (A0A8C9PPS7)
  a 1,2-diacyl-sn-glycerol + ATP = a 1,2-diacyl-sn-glycero-3-phosphate + ADP + H(+) [RHEA:10272]
  1,2-di-(9Z-octadecenoyl)-sn-glycerol + ATP = 1,2-di-(9Z-octadecenoyl)-sn-glycero-3-phosphate + ADP + H(+) [RHEA:40327]
  1-octadecanoyl-2-(5Z,8Z,11Z,14Z-eicosatetraenoyl)-sn-glycerol + ATP = 1-octadecanoyl-2-(5Z,8Z,11Z,14Z-eicosatetraenoyl)-sn-glycero-3-phosphate + ADP + H(+) [RHEA:40323]
  1,2-didecanoyl-sn-glycerol + ATP = 1,2-didecanoyl-sn-glycero-3-phosphate + ADP + H(+) [RHEA:43428]
Member: diacylglycerol kinase (ATP) (EC 2.7.1.107); alkylglycerol kinase (EC 2.7.1.93). Genes: ENSSDAG00000001371.1 (A0A8C9P2P4)
  a 1,2-diacyl-sn-glycerol + ATP = a 1,2-diacyl-sn-glycero-3-phosphate + ADP + H(+) [RHEA:10272]
  1,2-di-(9Z-octadecenoyl)-sn-glycerol + ATP = 1,2-di-(9Z-octadecenoyl)-sn-glycero-3-phosphate + ADP + H(+) [RHEA:40327]
  1-octadecanoyl-2-(5Z,8Z,11Z,14Z-eicosatetraenoyl)-sn-glycerol + ATP = 1-octadecanoyl-2-(5Z,8Z,11Z,14Z-eicosatetraenoyl)-sn-glycero-3-phosphate + ADP + H(+) [RHEA:40323]
  1,2-didecanoyl-sn-glycerol + ATP = 1,2-didecanoyl-sn-glycero-3-phosphate + ADP + H(+) [RHEA:43428]
  a 1-O-alkyl-sn-glycerol + ATP = a 1-O-alkyl-sn-glycero-3-phosphate + ADP + H(+) [RHEA:16937]
  1-O-alkyl-2-acyl-sn-glycerol + ATP = 1-O-alkyl-2-acyl-sn-glycero-3-phosphate + ADP + H(+) [RHEA:44072]
  1-O-hexadecyl-2-acetyl-sn-glycerol + ATP = 1-O-hexadecyl-2-acetyl-sn-glycero-3-phosphate + ADP + H(+) [RHEA:41676]
  1-O-hexadecyl-sn-glycerol + ATP = 1-O-hexadecyl-sn-glycero-3-phosphate + ADP + H(+) [RHEA:41672]
  1-O-hexadecyl-2-(5Z,8Z,11Z,14Z-eicosatetraenoyl)-sn-glycerol + ATP = 1-O-hexadecyl-2-(5Z,8Z,11Z,14Z-eicosatetraenoyl)-sn-glycero-3-phosphate + ADP + H(+) [RHEA:40403]
  1-hexadecanoyl-2-(9Z-octadecenoyl)-sn-glycerol + ATP = 1-hexadecanoyl-2-(9Z-octadecenoyl)-sn-glycero-3-phosphate + ADP + H(+) [RHEA:43416]
  1-O-hexadecyl-2-(9Z-octadecenoyl)-sn-glycerol + ATP = 1-O-hexadecyl-2-(9Z-octadecenoyl)-sn-glycero-3-phosphate + ADP + H(+) [RHEA:40407]
  1-hexadecanoyl-2-(5Z,8Z,11Z,14Z-eicosatetraenoyl)-sn-glycerol + ATP = 1-hexadecanoyl-2-(5Z,8Z,11Z,14Z-eicosatetraenoyl)-sn-glycero-3-phosphate + ADP + H(+) [RHEA:40335]
  1-eicosanoyl-2-(5Z,8Z,11Z,14Z)-eicosatetraenoyl-sn-glycerol + ATP = 1-eicosanoyl-2-(5Z,8Z,11Z,14Z)-eicosatetraenoyl-sn-glycero-3-phosphate + ADP + H(+) [RHEA:40331]
  1,2-di-(5Z,8Z,11Z,14Z)-eicosatetraenoyl-sn-glycerol + ATP = 1,2-di-(5Z,8Z,11Z,14Z)-eicosatetraenoyl-sn-glycero-3-phosphate + ADP + H(+) [RHEA:40351]
  1-octadecanoyl-2-(4Z,7Z,10Z,13Z,16Z,19Z-docosahexaenoyl)-sn-glycerol + ATP = 1-octadecanoyl-2-(4Z,7Z,10Z,13Z,16Z,19Z-docosahexaenoyl)-sn-glycero-3-phosphate + ADP + H(+) [RHEA:40359]
  1-octadecanoyl-2-(9Z-octadecenoyl)-sn-glycerol + ATP = 1-octadecanoyl-2-(9Z-octadecenoyl)-sn-glycero-3-phosphate + ADP + H(+) [RHEA:43424]
  1,2-ditetradecanoyl-sn-glycerol + ATP = 1,2-ditetradecanoyl-sn-glycero-3-phosphate + ADP + H(+) [RHEA:43444]
  1-(9Z-octadecenoyl)-2-hexadecanoyl-sn-glycerol + ATP = 1-(9Z)-octadecenoyl-2-hexadecanoyl-sn-glycero-3-phosphate + ADP + H(+) [RHEA:43420]
Member: retinol O-fatty-acyltransferase (EC 2.3.1.76); diacylglycerol O-acyltransferase (EC 2.3.1.20). Genes: ENSSDAG00000013076.1 (A0A8C9PYX4)
  1-octadecanoyl-2-(5Z,8Z,11Z,14Z-eicosatetraenoyl)-sn-glycerol + (9Z)-octadecenoyl-CoA = 1-octadecanoyl-2-(5Z,8Z,11Z,14Z)-eicosatetraenoyl-3-(9Z)-octadecenoyl-sn-glycerol + CoA [RHEA:38307]
  1-O-(9Z-octadecenyl)-glycerol + (9Z)-octadecenoyl-CoA = 1-O-(9Z-octadecyl)-3-(9Z-octadecenoyl)-glycerol + CoA [RHEA:55340]
  2-(9Z-octadecenoyl)-glycerol + hexadecanoyl-CoA = 1-hexadecanoyl-2-(9Z-octadecenoyl)-sn-glycerol + CoA [RHEA:38071]
  all-trans-retinol + an acyl-CoA = an all-trans-retinyl ester + CoA [RHEA:11488]
  hexadecane-1,2-diol + 2 hexadecanoyl-CoA = 1,2-O,O-dihexadecanoyl-1,2-hexadecanediol + 2 CoA [RHEA:38211]
  hexadecan-1-ol + hexadecanoyl-CoA = hexadecyl hexadecanoate + CoA [RHEA:38167]
  1,2-di-(9Z-octadecenoyl)-glycerol + (9Z)-octadecenoate + H(+) = 1,2,3-tri-(9Z-octadecenoyl)-glycerol + H2O [RHEA:38379]
  1,2-di-(9Z-octadecenoyl)-sn-glycerol + hexadecanoyl-CoA = 1,2-di-(9Z)-octadecenoyl-3-hexadecanoyl-sn-glycerol + CoA [RHEA:38163]
  2,3-di-(9Z)-octadecenoyl-sn-glycerol + (9Z)-octadecenoyl-CoA = 1,2,3-tri-(9Z-octadecenoyl)-glycerol + CoA [RHEA:38439]
  1,2-di-(9Z-octadecenoyl)-sn-glycerol + (9Z)-octadecenoyl-CoA = 1,2,3-tri-(9Z-octadecenoyl)-glycerol + CoA [RHEA:38219]
  1-O-(9Z-octadecyl)-3-(9Z-octadecenoyl)-glycerol + (9Z)-octadecenoyl-CoA = 1-O-(9Z-octadecenyl)-2,3-di-(9Z-octadecenoyl)glycerol + CoA [RHEA:55344]
  hexadecane-1,2-diol + hexadecanoyl-CoA = 2-hydroxyhexadecyl hexadecanoate + CoA [RHEA:38171]
  1,3-di-(9Z-octadecenoyl)-glycerol + (9Z)-octadecenoyl-CoA = 1,2,3-tri-(9Z-octadecenoyl)-glycerol + CoA [RHEA:38435]
  an acyl-CoA + a 1,2-diacyl-sn-glycerol = a triacyl-sn-glycerol + CoA [RHEA:10868]
  all-trans-retinol + hexadecanoyl-CoA = all-trans-retinyl hexadecanoate + CoA [RHEA:38175]
  13-cis-retinol + hexadecanoyl-CoA = 13-cis-retinyl hexadecanoate + CoA [RHEA:55296]
  2-(9Z-octadecenoyl)-glycerol + (9Z)-octadecenoyl-CoA = 1,2-di-(9Z-octadecenoyl)-sn-glycerol + CoA [RHEA:37911]
  1-(9Z-octadecenoyl)-glycerol + (9Z)-octadecenoyl-CoA = 1,2-di-(9Z-octadecenoyl)-glycerol + CoA [RHEA:37915]
Member: diacylglycerol kinase (ATP) (EC 2.7.1.107). Genes: ENSSDAG00000008580.1 (A0A8C9UMY4), ENSSDAG00000008354.1 (A0A8C9UNK9)
  1,2-di-(9Z-octadecenoyl)-sn-glycerol + ATP = 1,2-di-(9Z-octadecenoyl)-sn-glycero-3-phosphate + ADP + H(+) [RHEA:40327]
  a 1,2-diacyl-sn-glycerol + ATP = a 1,2-diacyl-sn-glycero-3-phosphate + ADP + H(+) [RHEA:10272]
Member: diacylglycerol kinase (ATP) (EC 2.7.1.107); ceramide kinase (EC 2.7.1.138); acylglycerol kinase (EC 2.7.1.94). Genes: ENSSDAG00000024587.1 (A0A8C9QU07)
  1,2-di-(9Z-octadecenoyl)-sn-glycerol + ATP = 1,2-di-(9Z-octadecenoyl)-sn-glycero-3-phosphate + ADP + H(+) [RHEA:40327]
  a 1,2-diacyl-sn-glycerol + ATP = a 1,2-diacyl-sn-glycero-3-phosphate + ADP + H(+) [RHEA:10272]
  an N-acylsphing-4-enine + ATP = an N-acylsphing-4-enine 1-phosphate + ADP + H(+) [RHEA:17929]
  a 2-acylglycerol + ATP = a 2-acyl-sn-glycerol 3-phosphate + ADP + H(+) [RHEA:39847]
  1-hexadecanoyl-sn-glycerol + ATP = 1-hexadecanoyl-sn-glycero-3-phosphate + ADP + H(+) [RHEA:43308]
  N-(hexanoyl)sphing-4-enine + ATP = N-hexanoylsphing-4-enine 1-phosphate + ADP + H(+) [RHEA:43312]
  2-(5Z,8Z,11Z,14Z-eicosatetraenoyl)-glycerol + ATP = 2-(5Z,8Z,11Z,14Z-eicosatetraenoyl)-sn-glycero-3-phosphate + ADP + H(+) [RHEA:43316]
  1-(9Z-octadecenoyl)-sn-glycerol + ATP = 1-(9Z-octadecenoyl)-sn-glycero-3-phosphate + ADP + H(+) [RHEA:41079]
  a 1-acyl-sn-glycerol + ATP = a 1-acyl-sn-glycero-3-phosphate + ADP + H(+) [RHEA:33747]
  1-(5Z,8Z,11Z,14Z-eicosatetraenoyl)-sn-glycerol + ATP = 1-(5Z,8Z,11Z,14Z-eicosatetraenoyl)-sn-glycero-3-phosphate + ADP + H(+) [RHEA:43328]
  a monoacylglycerol + ATP = a monoacyl-sn-glycero-3-phosphate + ADP + H(+) [RHEA:19293]
Member: diacylglycerol kinase (ATP) (EC 2.7.1.107). Genes: ENSSDAG00000024668.1 (A0A8C9QNJ6)
  1,2-di-(9Z-octadecenoyl)-sn-glycerol + ATP = 1,2-di-(9Z-octadecenoyl)-sn-glycero-3-phosphate + ADP + H(+) [RHEA:40327]
  a 1,2-diacyl-sn-glycerol + ATP = a 1,2-diacyl-sn-glycero-3-phosphate + ADP + H(+) [RHEA:10272]
  1-octadecanoyl-2-(5Z,8Z,11Z,14Z-eicosatetraenoyl)-sn-glycerol + ATP = 1-octadecanoyl-2-(5Z,8Z,11Z,14Z-eicosatetraenoyl)-sn-glycero-3-phosphate + ADP + H(+) [RHEA:40323]
Member: diacylglycerol kinase (ATP) (EC 2.7.1.107). Genes: ENSSDAG00000000539.1 (A0A8C9P0K5)
  1,2-di-(9Z-octadecenoyl)-sn-glycerol + ATP = 1,2-di-(9Z-octadecenoyl)-sn-glycero-3-phosphate + ADP + H(+) [RHEA:40327]
  a 1,2-diacyl-sn-glycerol + ATP = a 1,2-diacyl-sn-glycero-3-phosphate + ADP + H(+) [RHEA:10272]
  1-octadecanoyl-2-(5Z,8Z,11Z,14Z-eicosatetraenoyl)-sn-glycerol + ATP = 1-octadecanoyl-2-(5Z,8Z,11Z,14Z-eicosatetraenoyl)-sn-glycero-3-phosphate + ADP + H(+) [RHEA:40323]
  1-octadecanoyl-2-(9Z,12Z)-octadecadienoyl-sn-glycerol + ATP = 1-octadecanoyl-2-(9Z,12Z-octadecadienoyl)-sn-glycero-3-phosphate + ADP + H(+) [RHEA:40339]
  1,2-di-(5Z,8Z,11Z,14Z)-eicosatetraenoyl-sn-glycerol + ATP = 1,2-di-(5Z,8Z,11Z,14Z)-eicosatetraenoyl-sn-glycero-3-phosphate + ADP + H(+) [RHEA:40351]
  1-eicosanoyl-2-(5Z,8Z,11Z,14Z)-eicosatetraenoyl-sn-glycerol + ATP = 1-eicosanoyl-2-(5Z,8Z,11Z,14Z)-eicosatetraenoyl-sn-glycero-3-phosphate + ADP + H(+) [RHEA:40331]
  1-hexadecanoyl-2-(5Z,8Z,11Z,14Z-eicosatetraenoyl)-sn-glycerol + ATP = 1-hexadecanoyl-2-(5Z,8Z,11Z,14Z-eicosatetraenoyl)-sn-glycero-3-phosphate + ADP + H(+) [RHEA:40335]
  1,2-di-(9Z,12Z-octadecadienoyl)-sn-glycerol + ATP = 1,2-di-(9Z,12Z-octadecadienoyl)-sn-glycero-3-phosphate + ADP + H(+) [RHEA:40355]
Member: diacylglycerol kinase (ATP) (EC 2.7.1.107). Genes: ENSSDAG00000009419.1 (A0A8C9PHG5)
  1,2-di-(9Z-octadecenoyl)-sn-glycerol + ATP = 1,2-di-(9Z-octadecenoyl)-sn-glycero-3-phosphate + ADP + H(+) [RHEA:40327]
  a 1,2-diacyl-sn-glycerol + ATP = a 1,2-diacyl-sn-glycero-3-phosphate + ADP + H(+) [RHEA:10272]
  1-octadecanoyl-2-(5Z,8Z,11Z,14Z-eicosatetraenoyl)-sn-glycerol + ATP = 1-octadecanoyl-2-(5Z,8Z,11Z,14Z-eicosatetraenoyl)-sn-glycero-3-phosphate + ADP + H(+) [RHEA:40323]
  1,2-didecanoyl-sn-glycerol + ATP = 1,2-didecanoyl-sn-glycero-3-phosphate + ADP + H(+) [RHEA:43428]
Member: diacylglycerol kinase (ATP) (EC 2.7.1.107). Genes: ENSSDAG00000003622.1 (A0A8C9P2G7)
  1,2-di-(9Z-octadecenoyl)-sn-glycerol + ATP = 1,2-di-(9Z-octadecenoyl)-sn-glycero-3-phosphate + ADP + H(+) [RHEA:40327]
  a 1,2-diacyl-sn-glycerol + ATP = a 1,2-diacyl-sn-glycero-3-phosphate + ADP + H(+) [RHEA:10272]
  1-octadecanoyl-2-(5Z,8Z,11Z,14Z-eicosatetraenoyl)-sn-glycerol + ATP = 1-octadecanoyl-2-(5Z,8Z,11Z,14Z-eicosatetraenoyl)-sn-glycero-3-phosphate + ADP + H(+) [RHEA:40323]
  1,2-didecanoyl-sn-glycerol + ATP = 1,2-didecanoyl-sn-glycero-3-phosphate + ADP + H(+) [RHEA:43428]
  1-octadecanoyl-2-(9Z,12Z)-octadecadienoyl-sn-glycerol + ATP = 1-octadecanoyl-2-(9Z,12Z-octadecadienoyl)-sn-glycero-3-phosphate + ADP + H(+) [RHEA:40339]
Member: diacylglycerol kinase (ATP) (EC 2.7.1.107); alkylglycerol kinase (EC 2.7.1.93). Genes: ENSSDAG00000006573.1 (A0A8C9PH85)
  1,2-di-(9Z-octadecenoyl)-sn-glycerol + ATP = 1,2-di-(9Z-octadecenoyl)-sn-glycero-3-phosphate + ADP + H(+) [RHEA:40327]
  a 1,2-diacyl-sn-glycerol + ATP = a 1,2-diacyl-sn-glycero-3-phosphate + ADP + H(+) [RHEA:10272]
  1-octadecanoyl-2-(5Z,8Z,11Z,14Z-eicosatetraenoyl)-sn-glycerol + ATP = 1-octadecanoyl-2-(5Z,8Z,11Z,14Z-eicosatetraenoyl)-sn-glycero-3-phosphate + ADP + H(+) [RHEA:40323]
  1,2-didecanoyl-sn-glycerol + ATP = 1,2-didecanoyl-sn-glycero-3-phosphate + ADP + H(+) [RHEA:43428]
  1-O-hexadecyl-sn-glycerol + ATP = 1-O-hexadecyl-sn-glycero-3-phosphate + ADP + H(+) [RHEA:41672]
  1-O-alkyl-2-acyl-sn-glycerol + ATP = 1-O-alkyl-2-acyl-sn-glycero-3-phosphate + ADP + H(+) [RHEA:44072]
  1-O-hexadecyl-2-acetyl-sn-glycerol + ATP = 1-O-hexadecyl-2-acetyl-sn-glycero-3-phosphate + ADP + H(+) [RHEA:41676]
  a 1-O-alkyl-sn-glycerol + ATP = a 1-O-alkyl-sn-glycero-3-phosphate + ADP + H(+) [RHEA:16937]
  1-O-hexadecyl-2-(9Z-octadecenoyl)-sn-glycerol + ATP = 1-O-hexadecyl-2-(9Z-octadecenoyl)-sn-glycero-3-phosphate + ADP + H(+) [RHEA:40407]
  1-O-hexadecyl-2-(5Z,8Z,11Z,14Z-eicosatetraenoyl)-sn-glycerol + ATP = 1-O-hexadecyl-2-(5Z,8Z,11Z,14Z-eicosatetraenoyl)-sn-glycero-3-phosphate + ADP + H(+) [RHEA:40403]
  1-hexadecanoyl-2-(9Z-octadecenoyl)-sn-glycerol + ATP = 1-hexadecanoyl-2-(9Z-octadecenoyl)-sn-glycero-3-phosphate + ADP + H(+) [RHEA:43416]
  2-(9Z-octadecenoyl)-glycerol + ATP = 2-(9Z-octadecenoyl)-sn-glycero-3-phosphate + ADP + H(+) [RHEA:63328]
  1,2-dihexadecanoyl-sn-glycerol + ATP = 1,2-dihexadecanoyl-sn-glycero-3-phosphate + ADP + H(+) [RHEA:63324]
